Organism: Tessaracoccus oleiagri. Proteins placed by automatic annotation (unreviewed entries).

Sub-pathway: L-threonine from L-aspartate
Step 1 of 5: aspartate kinase (EC 2.7.2.4). Genes: SAMN04488242_0779 (A0A1G9I7S4)
  L-aspartate + ATP = 4-phospho-L-aspartate + ADP [RHEA:23776]
Step 2 of 5: aspartate-semialdehyde dehydrogenase (EC 1.2.1.11). Genes: asd (SAMN04488242_2788, A0A1G9MWB7)
  L-aspartate 4-semialdehyde + phosphate + NADP(+) = 4-phospho-L-aspartate + NADPH + H(+) [RHEA:24284]
Step 3 of 5: homoserine dehydrogenase (EC 1.1.1.3). Genes: SAMN04488242_2416 (A0A1G9LZ13)
  L-homoserine + NAD(+) = L-aspartate 4-semialdehyde + NADH + H(+) [RHEA:15757]
  L-homoserine + NADP(+) = L-aspartate 4-semialdehyde + NADPH + H(+) [RHEA:15761]
Step 4 of 5: homoserine kinase (EC 2.7.1.39). Genes: thrB (SAMN04488242_2417, A0A1G9M0C6)
  L-homoserine + ATP = O-phospho-L-homoserine + ADP + H(+) [RHEA:13985]

Pathway: L-threonine biosynthesis (amino-acid biosynthesis) in Tessaracoccus oleiagri.
